# Riboflavin metabolism - Lucilia cuprina (Australian sheep blowfly)
KEGG pathway lcq00740
Organism: Lucilia cuprina (Australian sheep blowfly) (Eukaryotes > Animals > Insects > Diptera)
The steps and any description are KEGG's general ones. This genome's genes are matched to them by orthology.
Only part of this genome's gene assignments is listed here.
Class: Metabolism > Metabolism of cofactors and vitamins

Reactions
- Riboflavin => FMN. ATP + Riboflavin <=> ADP + FMN (R00549, EC 2.7.1.26). Catalysed by riboflavin kinase: Rfk (111682401).
- FMN => FAD. ATP + FMN <=> Diphosphate + FAD (R00161, EC 2.7.7.2). Catalysed by FAD synthetase: 111691067.
- FMN => Riboflavin. FMN + H2O <=> Riboflavin + Orthophosphate (R00548, EC 3.1.3.2). Catalysed by low molecular weight phosphotyrosine protein phosphatase: 111689786, 111689911, 111689918; lysosomal acid phosphatase: Acph-1 (111676468), 111682627.
- Riboflavin => Reduced riboflavin. Reduced riboflavin + NADP+ <=> Riboflavin + NADPH + H+ (R05707, EC 1.5.1.30). Catalysed by biliverdin reductase / flavin reductase: 111676095.
- FAD => FADH2. FAD + NADPH + H+ <=> FADH2 + NADP+ (R09520, EC 1.5.1.30). Catalysed by biliverdin reductase / flavin reductase: 111676095.
